Pentose phosphate pathway in Chlorobium limicola

Class: Carbohydrate degradation. Proteins placed by automatic annotation (unreviewed entries).

Sub-pathway: D-glyceraldehyde 3-phosphate and beta-D-fructose 6-phosphate from D-ribose 5-phosphate and D-xylulose 5-phosphate (non-oxidative stage)
Step 2 of 3: transaldolase (EC 2.2.1.2). Genes: tal (ASB62_08945, A0A101J574)
  D-sedoheptulose 7-phosphate + D-glyceraldehyde 3-phosphate = D-erythrose 4-phosphate + beta-D-fructose 6-phosphate [RHEA:17053]
